Pentose phosphate pathway - Salvelinus namaycush (lake trout)
KEGG pathway snh00030
Organism: Salvelinus namaycush (lake trout) (Eukaryotes > Animals > Fishes > other Teleostei)
Genes are placed on KEGG's reference pathway by orthology. The organism may not use every step.
Class: Metabolism > Carbohydrate metabolism

[Pentose phosphate pathway (Pentose phosphate cycle) (module M00004, complete in this genome)]
Step 1: beta-D-Glucose 6-phosphate => D-Glucono-1,5-lactone 6-phosphate. beta-D-Glucose 6-phosphate + NADP+ <=> D-Glucono-1,5-lactone 6-phosphate + NADPH + H+ (R02736, EC 1.1.1.363, 1.1.1.49). Catalysed by glucose-6-phosphate 1-dehydrogenase: 120059090, 120059479, 120061298; hexose-6-phosphate dehydrogenase: h6pd (120058917), 120065049. Alternatively: beta-D-Glucose 6-phosphate + NAD+ <=> D-Glucono-1,5-lactone 6-phosphate + NADH + H+ (R10907, EC 1.1.1.363). Catalysed by glucose-6-phosphate 1-dehydrogenase: 120059090, 120059479, 120061298.
Step 2: D-Glucono-1,5-lactone 6-phosphate => 6-Phospho-D-gluconate. D-Glucono-1,5-lactone 6-phosphate + H2O <=> 6-Phospho-D-gluconate (R02035, EC 3.1.1.31). Catalysed by 6-phosphogluconolactonase: pgls (120034376); hexose-6-phosphate dehydrogenase: h6pd, 120065049.
Step 3: 6-Phospho-D-gluconate => D-Ribulose 5-phosphate. 6-Phospho-D-gluconate + NADP+ <=> D-Ribulose 5-phosphate + CO2 + NADPH + H+ (R01528, EC 1.1.1.44). Catalysed by 6-phosphogluconate dehydrogenase: pgd (120059313). Alternatively: 6-Phospho-D-gluconate + NAD+ <=> D-Ribulose 5-phosphate + CO2 + NADH + H+ (R10221, EC 1.1.1.343). Catalysed by 6-phosphogluconate dehydrogenase: pgd.
Step 4: D-Ribulose 5-phosphate <=> D-Xylulose 5-phosphate (R01529, EC 5.1.3.1). Catalysed by ribulose-phosphate 3-epimerase: rpe (120058437).
Step 5: From the product of step 3: D-Ribulose 5-phosphate <=> D-Ribose 5-phosphate. D-Ribose 5-phosphate <=> D-Ribulose 5-phosphate (R01056, EC 5.3.1.6). Catalysed by ribose 5-phosphate isomerase A: 120043080.
Step 6: D-Ribose 5-phosphate + D-Xylulose 5-phosphate <=> Sedoheptulose 7-phosphate + D-Glyceraldehyde 3-phosphate. Sedoheptulose 7-phosphate + D-Glyceraldehyde 3-phosphate <=> D-Ribose 5-phosphate + D-Xylulose 5-phosphate (R01641, EC 2.2.1.1). Catalysed by transketolase: 120026113, 120058975, 120059013, 120061284, 120061506, 120064628.
Step 7: Sedoheptulose 7-phosphate + D-Glyceraldehyde 3-phosphate <=> D-Erythrose 4-phosphate + D-Fructose 6-phosphate (R08575, EC 2.2.1.2). Catalysed by transaldolase: taldo1 (120049464).
Step 8: D-Erythrose 4-phosphate + D-Xylulose 5-phosphate <=> D-Fructose 6-phosphate + D-Glyceraldehyde 3-phosphate. D-Fructose 6-phosphate + D-Glyceraldehyde 3-phosphate <=> D-Erythrose 4-phosphate + D-Xylulose 5-phosphate (R01067, EC 2.2.1.1). Catalysed by transketolase: 120026113, 120058975, 120059013, 120061284, 120061506, 120064628.
Step 9: D-Fructose 6-phosphate <=> alpha-D-Glucose 6-phosphate. alpha-D-Glucose 6-phosphate <=> D-Fructose 6-phosphate (R13199, EC 5.3.1.9). Catalysed by glucose-6-phosphate isomerase: 120025179, 120056609, gpia (120066330).
Step 10: alpha-D-Glucose 6-phosphate <=> beta-D-Glucose 6-phosphate (R02739, EC 5.3.1.9). Catalysed by glucose-6-phosphate isomerase: 120025179, 120056609, gpia.

[Further reactions]
* D-Fructose 6-phosphate => D-Fructose 1,6-bisphosphate. ATP + D-Fructose 6-phosphate <=> ADP + D-Fructose 1,6-bisphosphate (R00756, EC 2.7.1.11). Catalysed by 6-phosphofructokinase 1: 120020394, pfkmb (120021100), pfkpa (120027845), 120036441, 120055935, 120059103, pfkma (120060620), 120065739.
* D-Fructose 1,6-bisphosphate <=> D-Glyceraldehyde 3-phosphate. D-Fructose 1,6-bisphosphate <=> Glycerone phosphate + D-Glyceraldehyde 3-phosphate (R01068, EC 4.1.2.13). Catalysed by fructose-bisphosphate aldolase, class I: 120018756, aldocb (120021405), 120028781, aldoaa (120033118), 120045567, 120048186, 120052730, 120060583, 120062387.
* D-Ribose 5-phosphate <=> 5-Phospho-alpha-D-ribose 1-diphosphate. ATP + D-Ribose 5-phosphate <=> AMP + 5-Phospho-alpha-D-ribose 1-diphosphate (R01049, EC 2.7.6.1). Catalysed by ribose-phosphate pyrophosphokinase: 120033758, 120035111, 120045136, 120051309, 120057131, 120062397.
* D-Fructose 1,6-bisphosphate => D-Fructose 6-phosphate. D-Fructose 1,6-bisphosphate + H2O <=> D-Fructose 6-phosphate + Orthophosphate (R00762, EC 3.1.3.11). Catalysed by fructose-1,6-bisphosphatase I: 120025937, fbp1a (120039046), 120042224, 120044945.
* alpha-D-Glucose 6-phosphate <=> beta-D-Fructose 6-phosphate (R02740, EC 5.3.1.9). Catalysed by glucose-6-phosphate isomerase: 120025179, 120056609, gpia.
* D-Gluconic acid => 6-Phospho-D-gluconate. ATP + D-Gluconic acid <=> ADP + 6-Phospho-D-gluconate (R01737, EC 2.7.1.12). Catalysed by gluconokinase: 120046344.
* D-Glycerate => 2-Phospho-D-glycerate. D-Glycerate + ATP <=> 2-Phospho-D-glycerate + ADP (R08572, EC 2.7.1.165). Catalysed by glycerate 2-kinase: glyctk (120059058).
* D-Glucono-1,5-lactone => D-Gluconic acid. D-Glucono-1,5-lactone + H2O <=> D-Gluconic acid (R01519, EC 3.1.1.17). Catalysed by gluconolactonase: 120033683, 120051463.
* D-Ribose <=> D-Ribose 5-phosphate. ATP + D-Ribose <=> ADP + D-Ribose 5-phosphate (R01051, EC 2.7.1.15). Catalysed by ribokinase: rbks (120023070).
* alpha-D-Ribose 1-phosphate <=> D-Ribose 5-phosphate (R01057, EC 5.4.2.2). Catalysed by phosphoglucomutase: 120052659, pgm1 (120055024), 120055741.
* Sedoheptulose => Sedoheptulose 7-phosphate. ATP + Sedoheptulose <=> ADP + Sedoheptulose 7-phosphate (R01844, EC 2.7.1.14). Catalysed by sedoheptulokinase: shpk (120030315).
* Deoxyribose <=> 2-Deoxy-D-ribose 5-phosphate. 2-Deoxy-D-ribose 5-phosphate + ADP <=> Deoxyribose + ATP (R02750, EC 2.7.1.15). Catalysed by ribokinase: rbks.

[Modules complete in this genome]
* Pentose phosphate pathway (Pentose phosphate cycle) (M00004)
* PRPP biosynthesis, ribose-5P => PRPP (M00005)
* Pentose phosphate pathway, oxidative phase, glucose-6P => ribulose-5P (M00006)
* Pentose phosphate pathway, non-oxidative phase, fructose-6P => ribose-5P (M00007)
